Ligand: VWC2L
Organism: Ovis aries

Receptors in cell-cell communication lists:
- ENSOARG00020002333: listed by ConnectomeDB2025; inferred from the human pair; PMID 36178190